# RNA processing > pre-mRNA splicing > U2-type-intron-specific major spliceosome > U2 small nuclear ribonucleoprotein particle (snRNP) > splicing factor 3A complex > component SF3A3

Organism: Ananas comosus
Source: MapMan bin assignment (PLAZA 5.0)

Genes assigned to this bin (1):
- Aco006098

Identifier: 16.2.1.2.3.3
Parent bin: RNA processing > pre-mRNA splicing > U2-type-intron-specific major spliceosome > U2 small nuclear ribonucleoprotein particle (snRNP) > splicing factor 3A complex
